Organism: Rattus norvegicus (translated from human by orthology)
Evidence: text mining, prediction, high-throughput screens or automatic expansion of pathway diagrams; not curated as such by hand

Text-mined or predicted regulation:
1. A6HC66 regulates transcription of [this gene product] [HTRIdb, PAZAR, DoRothEA confidence D; PMID 19828020]
2. Transcription factors without a cited paper, each regulates transcription of [this gene product]: A0A8I5ZMQ8, A6KC47 [PAZAR, DoRothEA confidence D]; Ets1 [JASPAR, PAZAR, DoRothEA confidence C]; Gtf2b, Nrf1 [ENCODE-proximal]; Snapc4 [ReMap, DoRothEA confidence D]

Target: Mrpl54
Identifier: D3Z9K2